Lysine metabolism in Phycicoccus jejuensis NRRL B 24460
Subsystem of EMBL GEMs Phycicoccus jejuensis NRRL B 24460, a genome-scale metabolic model of Phycicoccus jejuensis NRRL B 24460. It holds 6 reactions and 5 genes.
The model file names no subsystems; reactions are grouped by the subsystem or pathway that their identifiers have in BiGG, VMH, KEGG or MetaCyc, so a group may be only a fragment of its pathway.

- L-Lysine + O2 => CO2 + H+ + H2O + 5-Aminopentanamide in the cytosol. Lysine oxygenase (EC 1.13.12.2), no gene assigned.
- H2O + 5-Aminopentanamide => 5-Aminopentanoate + Ammonia in the cytosol. APENTAMAH (EC 3.5.1.30), encoded by WP_030528748.1.
- 2-Oxoglutarate + 5-Aminopentanoate <=> L-Glutamate + 5-Oxopentanoate in the cytosol. 5-aminopentanoate:2-oxoglutarate aminotransferase (EC 2.6.1.48), no gene assigned.
- H2O + NAD+ + 5-Oxopentanoate => 2 H+ + NADH + Glutarate in the cytosol. Glutarate-semialdehyde:NAD+ oxidoreductase (EC 1.2.1.20), encoded by WP_030526243.1 or WP_030527976.1 or WP_030528006.1.
- ATP + CoA + Glutarate => ADP + Phosphate + Glutaryl-CoA in the cytosol. Glutaryl-CoA synthetase (EC 6.2.1.6), no gene assigned.
- FAD + H+ + Glutaryl-CoA => Crotonoyl-CoA + CO2 + FADH2 in the cytosol. Glutaryl-CoA dehydrogenase (citosol) (EC 1.3.99.7), encoded by WP_030527045.1.